Organism: Georgenia soli. Proteins placed by automatic annotation (unreviewed entries).

Member: apolipoprotein N-acyltransferase (EC 2.3.1.269). Genes: lnt (ATJ97_0494, A0A2A9EHD4), lnt (ATJ97_0116, A0A2A9F233)
  N-terminal S-1,2-diacyl-sn-glyceryl-L-cysteinyl-[lipoprotein] + a glycerophospholipid = N-acyl-S-1,2-diacyl-sn-glyceryl-L-cysteinyl-[lipoprotein] + a 2-acyl-sn-glycero-3-phospholipid + H(+) [RHEA:48228]

Pathway: lipoprotein biosynthesis (N-acyl transfer) (protein modification) in Georgenia soli.
